Purine nucleoside salvage in Saimiri boliviensis boliviensis

Class: Purine metabolism. Proteins placed by automatic annotation (unreviewed entries).

Member: purine-nucleoside phosphorylase (EC 2.4.2.1). Genes: ENSSBOG00000021432.1 (A0A2K6SNW6)
  guanosine + phosphate = alpha-D-ribose 1-phosphate + guanine [RHEA:13233]
  inosine + phosphate = alpha-D-ribose 1-phosphate + hypoxanthine [RHEA:27646]
  2'-deoxyguanosine + phosphate = 2-deoxy-alpha-D-ribose 1-phosphate + guanine [RHEA:27738]
  2'-deoxyinosine + phosphate = 2-deoxy-alpha-D-ribose 1-phosphate + hypoxanthine [RHEA:27750]
Member: purine-nucleoside phosphorylase (EC 2.4.2.1). Genes: ENSSBOG00000020187.1 (A0A2K6SGX2)
  a purine D-ribonucleoside + phosphate = a purine nucleobase + alpha-D-ribose 1-phosphate [RHEA:19805]
Member: purine-nucleoside phosphorylase (EC 2.4.2.1). Genes: ENSSBOG00000021432.1 (A0A2K6SNT4)
  inosine + phosphate = alpha-D-ribose 1-phosphate + hypoxanthine [RHEA:27646]
  guanosine + phosphate = alpha-D-ribose 1-phosphate + guanine [RHEA:13233]
  2'-deoxyguanosine + phosphate = 2-deoxy-alpha-D-ribose 1-phosphate + guanine [RHEA:27738]
  2'-deoxyinosine + phosphate = 2-deoxy-alpha-D-ribose 1-phosphate + hypoxanthine [RHEA:27750]
